Valine, leucine and isoleucine biosynthesis - Marixanthomonas sp. SCSIO 43207
KEGG pathway marx00290
Organism: Marixanthomonas sp. SCSIO 43207 (Prokaryotes > Bacteria > Bacteroidota > Marixanthomonas)
Genes are placed on KEGG's reference pathway by orthology. The organism may not use every step.
Class: Metabolism > Amino acid metabolism

Reactions
3-Methyl-2-oxobutanoic acid => L-Valine. L-Valine + 2-Oxoglutarate <=> 3-Methyl-2-oxobutanoic acid + L-Glutamate (R01214, EC 2.6.1.42). Catalysed by branched-chain amino acid aminotransferase: INR76_00560, INR76_03070, INR76_12115.
(S)-3-Methyl-2-oxopentanoic acid => L-Isoleucine. L-Isoleucine + 2-Oxoglutarate <=> (S)-3-Methyl-2-oxopentanoic acid + L-Glutamate (R02199, EC 2.6.1.42). Catalysed by branched-chain amino acid aminotransferase: INR76_00560, INR76_03070, INR76_12115.
3-Methyl-2-oxobutanoic acid => L-Valine. L-Valine + H2O + NAD+ <=> 3-Methyl-2-oxobutanoic acid + Ammonia + NADH + H+ (R01434, EC 1.4.1.9). Catalysed by leucine dehydrogenase: INR76_13060.
(S)-3-Methyl-2-oxopentanoic acid => L-Isoleucine. L-Isoleucine + NAD+ + H2O <=> (S)-3-Methyl-2-oxopentanoic acid + Ammonia + NADH + H+ (R02196, EC 1.4.1.9). Catalysed by leucine dehydrogenase: INR76_13060.
L-Leucine <=> 4-Methyl-2-oxopentanoate. L-Leucine + H2O + NAD+ <=> 4-Methyl-2-oxopentanoate + Ammonia + NADH + H+ (R01088, EC 1.4.1.9). Catalysed by leucine dehydrogenase: INR76_13060.
L-Leucine <=> 4-Methyl-2-oxopentanoate. L-Leucine + 2-Oxoglutarate <=> 4-Methyl-2-oxopentanoate + L-Glutamate (R01090, EC 2.6.1.42). Catalysed by branched-chain amino acid aminotransferase: INR76_00560, INR76_03070, INR76_12115.
